Organism: Mus musculus (translated from human by orthology)
Evidence: text mining, prediction, high-throughput screens or automatic expansion of pathway diagrams; not curated as such by hand

Text-mined or predicted regulation:
- Foxa1 (Hepatocyte nuclear factor 3-alpha) induces transcription of [this gene product] [GEREDB; PMID 11246869]
- Gata3 (Trans-acting T-cell-specific transcription factor GATA-3) induces transcription of [this gene product] [ExTRI; PMID 20053773]
- Myod1 (Myoblast determination protein 1) induces transcription of [this gene product] [ExTRI; PMID 20053773]
- Pitx2 (Pituitary homeobox 2) induces transcription of [this gene product] [ExTRI; PMID 20622168]
- Transcription factors without a cited paper, each regulates transcription of [this gene product]: Usf2 [RegNetwork, TRED, DoRothEA confidence D]

Target: G6pc2
Identifier: Q9Z186
Protein name: Glucose-6-phosphatase 2